FMN biosynthesis in Niastella yeongjuensis

Class: Cofactor biosynthesis. Proteins placed by automatic annotation (unreviewed entries).

Sub-pathway: FMN from riboflavin (ATP route)
Step 1 of 1: riboflavin kinase (EC 2.7.1.26); FAD synthase (EC 2.7.7.2). Genes: A4H97_21795 (A0A1V9F8L1)
  riboflavin + ATP = FMN + ADP + H(+) [RHEA:14357]
  FMN + ATP + H(+) = FAD + diphosphate [RHEA:17237]
